L-histidine biosynthesis in Pelosinus propionicus DSM 13327

Class: Amino-acid biosynthesis. Proteins placed by automatic annotation (unreviewed entries).

Sub-pathway: L-histidine from 5-phospho-alpha-D-ribose 1-diphosphate
Step 1 of 9: ATP phosphoribosyltransferase (EC 2.4.2.17). Genes: hisG (SAMN04490355_101851, A0A1I4KM26)
  1-(5-phospho-beta-D-ribosyl)-ATP + diphosphate = 5-phospho-alpha-D-ribose 1-diphosphate + ATP [RHEA:18473]
Step 3 of 9: phosphoribosyl-AMP cyclohydrolase (EC 3.5.4.19); phosphoribosyl-ATP diphosphatase (EC 3.6.1.31). Genes: hisI (SAMN04490355_101844, A0A1I4KLD3)
  1-(5-phospho-beta-D-ribosyl)-5'-AMP + H2O = 1-(5-phospho-beta-D-ribosyl)-5-[(5-phospho-beta-D-ribosylamino)methylideneamino]imidazole-4-carboxamide [RHEA:20049]
  1-(5-phospho-beta-D-ribosyl)-ATP + H2O = 1-(5-phospho-beta-D-ribosyl)-5'-AMP + diphosphate + H(+) [RHEA:22828]
Step 4 of 9: 1-(5-phosphoribosyl)-5-[(5-phosphoribosylamino)methylideneamino]imidazole-4-carboxamide isomerase (EC 5.3.1.16). Genes: hisA (SAMN04490355_101846, A0A1I4KKX5)
  1-(5-phospho-beta-D-ribosyl)-5-[(5-phospho-beta-D-ribosylamino)methylideneamino]imidazole-4-carboxamide = 5-[(5-phospho-1-deoxy-D-ribulos-1-ylimino)methylamino]-1-(5-phospho-beta-D-ribosyl)imidazole-4-carboxamide [RHEA:15469]
Step 5 of 9: imidazole glycerol-phosphate synthase (EC 4.3.2.10). Genes: hisF (SAMN04490355_101845, A0A1I4KLS2)
  5-[(5-phospho-1-deoxy-D-ribulos-1-ylimino)methylamino]-1-(5-phospho-beta-D-ribosyl)imidazole-4-carboxamide + L-glutamine = D-erythro-1-(imidazol-4-yl)glycerol 3-phosphate + 5-amino-1-(5-phospho-beta-D-ribosyl)imidazole-4-carboxamide + L-glutamate + H(+) [RHEA:24793]
Step 5 of 9: imidazole glycerol-phosphate synthase (EC 4.3.2.10); glutaminase (EC 3.5.1.2). Genes: hisH (SAMN04490355_101847, A0A1I4KLV2)
  5-[(5-phospho-1-deoxy-D-ribulos-1-ylimino)methylamino]-1-(5-phospho-beta-D-ribosyl)imidazole-4-carboxamide + L-glutamine = D-erythro-1-(imidazol-4-yl)glycerol 3-phosphate + 5-amino-1-(5-phospho-beta-D-ribosyl)imidazole-4-carboxamide + L-glutamate + H(+) [RHEA:24793]
  L-glutamine + H2O = L-glutamate + NH4(+) [RHEA:15889]
Step 6 of 9: imidazoleglycerol-phosphate dehydratase (EC 4.2.1.19). Genes: hisB (SAMN04490355_101848, A0A1I4KLJ9)
  D-erythro-1-(imidazol-4-yl)glycerol 3-phosphate = 3-(imidazol-4-yl)-2-oxopropyl phosphate + H2O [RHEA:11040]
Step 7 of 9: histidinol-phosphate transaminase (EC 2.6.1.9). Genes: hisC (SAMN04490355_101849, A0A1I4KL26)
  L-histidinol phosphate + 2-oxoglutarate = 3-(imidazol-4-yl)-2-oxopropyl phosphate + L-glutamate [RHEA:23744]
Step 8 of 9: histidinol-phosphatase (EC 3.1.3.15). Genes: SAMN04490355_101861 (A0A1I4KLZ9)
  L-histidinol phosphate + H2O = L-histidinol + phosphate [RHEA:14465]
Step 9 of 9: histidinol dehydrogenase (EC 1.1.1.23). Genes: hisD (SAMN04490355_101850, A0A1I4KLL5)
  L-histidinol + 2 NAD(+) + H2O = L-histidine + 2 NADH + 3 H(+) [RHEA:20641]

Not placed at a step:
Other members. Genes: hisZ (SAMN04490355_101854, A0A1I4KL86)
